Glycerophospholipid metabolism in Leishmania infantum JPCM5
Subsystem of Path2Models BMID000000141435, a genome-scale metabolic model of Leishmania infantum JPCM5. It holds 19 reactions and 16 genes.
The model assigns no subsystems; reactions are grouped by the KEGG pathway of their KEGG reaction, so a group may be only a fragment of its pathway. Arrows are two-way because the pipeline did not curate directions.

reaction | equation | compartment | EC | gene rule | PMID
MNXR6027_i: acyl-CoA:sn-glycerol-3-phosphate 1-O-acyltransferase | CoA + 1-acyl-sn-glycerol 3-phosphate <-> acyl-CoA + sn-glycerol 3-phosphate(2-) | intracellular | 2.3.1.15 | GAT [LINJ_03_0070] | -
MNXR7799_i: Acyl-CoA:glycerone-phosphate O-acyltransferase | CoA + 1-acylglycerone 3-phosphate <-> acyl-CoA + glycerone phosphate | intracellular | 2.3.1.42 | GAT [LINJ_03_0070] or DAT [LINJ_34_1170] | -
MNXR2438_i: sn-Glycerol-3-phosphate:NAD+ 2-oxidoreductase | H(+) + NADH(2-) + glycerone phosphate <-> sn-glycerol 3-phosphate(2-) + NAD(+) | intracellular | 1.1.1.261, 1.1.1.8, 1.1.1.94 | GPD [LINJ_10_0560] | -
MNXR2803_i: sn-Glycero-3-phosphoethanolamine glycerophosphohydrolase | H2O + sn-glycero-3-phosphoethanolamine zwitterion <-> H(+) + ethanolamine + sn-glycerol 3-phosphate(2-) | intracellular | 3.1.4.2, 3.1.4.46 | LINJ_36_6220 | -
MNXR57369_i: L-1-phosphatidylethanolamine:L-serine phosphatidyltransferase | ethanolamine + 3-sn-phosphatidyl-L-serine <-> sn-glycero-3-phosphoethanolamine zwitterion + L-serine | intracellular | 2.7.8.29 | LINJ_35_4660 | -
MNXR57117_i: CDPethanolamine:1,2-diacylglycerol ethanolaminephosphotransferase | H(+) + CMP + sn-glycero-3-phosphoethanolamine zwitterion <-> CDP-ethanolamine(1-) + 1,2-diacyl-sn-glycerol | intracellular | 2.7.8.1 | LINJ_36_6160 | -
MNXR4097_i: 1,2-diacyl-sn-glycerol 3-phosphate phosphohydrolase | 1,2-diacyl-sn-glycerol + phosphate <-> a 1,2-diacylglycerol-3-phosphate + H2O | intracellular | 3.1.3.4, 3.1.3.81 | LINJ_06_0860 or LINJ_35_5060 | -
MNXR1417_i: ATP:1,2-diacylglycerol 3-phosphotransferase | H(+) + a 1,2-diacylglycerol-3-phosphate + ADP <-> ATP + 1,2-diacyl-sn-glycerol | intracellular | 2.7.1.107 | LINJ_35_5060 or LINJ_06_0860 | -
MNXR61271_i: CTP:1,2-diacyl-sn-glycerol 3-phosphotransferase | H(+) + a 1,2-diacylglycerol-3-phosphate + CDP <-> 1,2-diacyl-sn-glycerol + CTP(3-) | intracellular | 2.7.1.174 | LINJ_06_0860 or LINJ_35_5060 | -
MNXR4163_i: CTP:ethanolamine-phosphate cytidylyltransferase | H(+) + diphosphate(3-) + CDP-ethanolamine(1-) <-> H(+) + phosphoethanolamine + CTP(3-) | intracellular | 2.7.7.14 | LINJ_32_0940 | -
MNXR5890_i: CTP:phosphatidate cytidyltransferase | H(+) + diphosphate(3-) + a CDP-diacylglycerol <-> H(+) + a 1,2-diacylglycerol-3-phosphate + CTP(3-) | intracellular | 2.7.7.41 | LINJ_26_1600 | -
MNXR56304_i: Phsophatidyl-L-serine carboxy-lyase | H(+) + 3-sn-phosphatidyl-L-serine <-> CO(2) + sn-glycero-3-phosphoethanolamine zwitterion | intracellular | 4.1.1.65 | LINJ_35_4660 | -
MNXR56801_i: S-Adenosyl-L-methionine:phosphatidylethanolamine N-methyltransferase | H(+) + S-adenosyl-L-homocysteine + phosphatidyl-N-methylethanolamine <-> S-adenosyl-L-methionine + sn-glycero-3-phosphoethanolamine zwitterion | intracellular | 2.1.1.17 | LINJ_31_3250 | -
MNXR35594_i: S-Adenosyl-L-methionine:phosphatidyl-N-dimethylethanolamine N-methyltransferase | H(+) + a 1,2-diacyl-sn-glycero-3-phosphocholine + S-adenosyl-L-homocysteine <-> S-adenosyl-L-methionine + phosphatidyl-N,N-dimethylethanolamine | intracellular | 2.1.1.16, 2.1.1.71 | LINJ_31_2360 | -
MNXR48573_i: S-Adenosyl-L-methionine:phosphatidyl-N-methylethanolamine N-methyltransferase | H(+) + S-adenosyl-L-homocysteine + phosphatidyl-N,N-dimethylethanolamine <-> S-adenosyl-L-methionine + phosphatidyl-N-methylethanolamine | intracellular | 2.1.1.16, 2.1.1.71 | LINJ_31_2360 | -
MNXR55514_i: sn-Glycerol-3-phosphate:(acceptor) 2-oxidoreductase | H(+) + sn-glycerol 3-phosphate(2-) + FAD <-> H(+) + FADH2 + glycerone phosphate | intracellular | 1.1.5.3, 1.1.99.5 | LINJ_20_0500 or LINJ_28_0240 | -
MNXR2802_i: sn-Glycero-3-phosphocholine glycerophosphohydrolase | H2O + L-alpha-glycerophosphocholine <-> H(+) + sn-glycerol 3-phosphate(2-) + choline | intracellular | 3.1.4.2, 3.1.4.46 | LINJ_36_6220 | -
MNXR1099_i: CDP-diacylglycerol:sn-glycerol-3-phosphate 3-phosphatidyltransferase | H(+) + CMP + 3-(3-sn-phosphatidyl)-sn-glycerol 1-phosphate <-> a CDP-diacylglycerol + sn-glycerol 3-phosphate(2-) | intracellular | 2.7.8.5 | LINJ_07_0360 | -
MNXR8432_i: CDP-diacylglycerol:myo-inositol 3-phosphatidyltransferase | H(+) + CMP + a 1-phosphatidyl-1D-myo-inositol <-> myo-inositol + a CDP-diacylglycerol | intracellular | 2.7.8.11 | LINJ_26_2500 | -